D-mannose degradation

Organism: Sphagnum fallax
Source: SfallaxCyc enzyme list, placed on PMN pathways by enzyme name (computationally predicted pathway/genome database)

Reactions in order:
1. an [HPr protein]-Nπ-phospho-L-histidine [in] + D-mannopyranose [out] => D-mannopyranose 6-phosphate [in] + an [HPr]-L-histidine [in] (EC 2.7.1.191; TRANS-RXN-165; location: inner membrane (sensu Gram-negative Bacteria))
   no enzyme is linked to this step in the database
2. D-mannopyranose 6-phosphate <=> β-D-fructofuranose 6-phosphate (EC 5.3.1.8; MANNPISOM-RXN)
   enzyme: mannose-6-phosphate isomerase, encoded by Sphfalx17G046300

Genes (1): Sphfalx17G046300

Identifier: MANNCAT-PWY
Pathway class: D-Mannose-Degradation
Linked pathways: β-D-fructofuranose 6-phosphate -> glycolysis II (from fructose 6-phosphate)
Evidence in the reference record: experimental

Summary (from the reference record of this pathway):
Note: The existence of this pathway has been computationally predicted in more than one plant species. The set of predicted target species can be identified by clicking on the computer icon in the upper right corner of the pathway page and reading the CURATOR11 references. Preliminary reviews by PMN curators, based on various criteria, indicate that the pathway might be relevant in the predicted target species. Nevertheless, experimental evidence to support the existence of this pathway in these species was not found through a literature scan. General Information: There is no convincing evidence for the occurence of free mannose in plants other than during the breakdown of reserve mannans of seeds and the storage mannans of certain vegetative organs. Release of free mannose from storage polymers requires the cooperative activity of α-glycosidases, β-mannanases and β-mannosidases (for review, see ). Nevertheless, D-mannose is a common constituent of carbohydrates and glycoproteins in the cell wall. Following a study of two hexokinases (HKs) in spinach (hexokinases I and II), which were shown to have very low apparent Km values for mannose and high mannokinase activity, it was postulated that those enzymes might contribute to an apparent lack of free mannose in green leaves. In general, mannose is transported into the cell and phosphorylated by HK with an efficiency comparable to glucose. However, the metabolism of α-D-mannose 6-phosphate by either hexose phosphate isomerase (as depicted in this pathway; EC 5.3.1.8) or hexose-6-phosphate dehydrogenase is inefficient (for review, see [PMID 7827498]).
